Pathway: Teichoic acid biosynthesis - Aquipluma nitroreducens
KEGG pathway anf00552
Organism: Aquipluma nitroreducens (Prokaryotes > Bacteria > Bacteroidota > Aquipluma)
Derived from the reference map by orthology, which does not show that the pathway is active here.
Class: Metabolism > Glycan biosynthesis and metabolism

[Reactions]
* di-trans,poly-cis-Undecaprenyl diphosphate => di-trans,poly-cis-Undecaprenyl phosphate. di-trans,poly-cis-Undecaprenyl diphosphate + H2O <=> di-trans,poly-cis-Undecaprenyl phosphate + Orthophosphate (R05627, EC 3.6.1.27). Catalysed by undecaprenyl-diphosphatase: AQPE_1401; undecaprenyl-diphosphatase: AQPE_4733.
